D-alanine biosynthesis in Anaerocolumna jejuensis DSM 15929

Class: Amino-acid biosynthesis. Proteins placed by automatic annotation (unreviewed entries).

Sub-pathway: D-alanine from L-alanine
Step 1 of 1: alanine racemase (EC 5.1.1.1). Genes: SAMN02745136_01215 (A0A1M6MX23), SAMN02745136_02575 (A0A1M6SRY7)
  L-alanine = D-alanine [RHEA:20249]
